A KEGG organism pathway
Organism: Chryseobacterium manosquense (Prokaryotes > Bacteria > Bacteroidota > Chryseobacterium)
Derived from the reference map by orthology, which does not show that the pathway is active here.
Only part of this genome's gene assignments is listed here.

Reactions
3-Methyl-2-oxobutanoic acid => 2-Dehydropantoate. 5,10-Methylenetetrahydrofolate + 3-Methyl-2-oxobutanoic acid + H2O <=> Tetrahydrofolate + 2-Dehydropantoate (R01226, EC 2.1.2.11). Catalysed by 3-methyl-2-oxobutanoate hydroxymethyltransferase: panB (H0S70_11925).
Pantetheine 4'-phosphate <=> Dephospho-CoA. ATP + Pantetheine 4'-phosphate <=> Diphosphate + Dephospho-CoA (R03035, EC 2.7.7.3). Catalysed by pantetheine-phosphate adenylyltransferase: coaD (H0S70_08470).
L-Valine <=> 3-Methyl-2-oxobutanoic acid. L-Valine + 2-Oxoglutarate <=> 3-Methyl-2-oxobutanoic acid + L-Glutamate (R01214, EC 2.6.1.42). Catalysed by branched-chain amino acid aminotransferase: H0S70_05585.
3-Aminopropanal => beta-Alanine. 3-Aminopropanal + NAD+ + H2O <=> beta-Alanine + NADH + H+ (R00904, EC 1.2.1.3). Catalysed by aldehyde dehydrogenase (NAD+): H0S70_02135.
Pyruvate => (S)-2-Acetolactate. (S)-2-Acetolactate + CO2 <=> 2 Pyruvate (R00226, EC 2.2.1.6). Catalysed by acetolactate synthase I/II/III large subunit: ilvB (H0S70_05575); acetolactate synthase I/III small subunit: ilvN (H0S70_05570).
(S)-2-Acetolactate => (R)-2,3-Dihydroxy-3-methylbutanoate. (R)-2,3-Dihydroxy-3-methylbutanoate + NADP+ <=> (S)-2-Acetolactate + NADPH + H+ (R04439, EC 1.1.1.86). Catalysed by ketol-acid reductoisomerase: ilvC (H0S70_05565).
(R)-2,3-Dihydroxy-3-methylbutanoate => 3-Methyl-2-oxobutanoic acid. (R)-2,3-Dihydroxy-3-methylbutanoate <=> 3-Methyl-2-oxobutanoic acid + H2O (R04441, EC 4.2.1.9). Catalysed by dihydroxy-acid dehydratase: ilvD (H0S70_05580).

This pathway is Pantothenate and CoA biosynthesis - Chryseobacterium manosquense.
KEGG pathway cmaq00770
Class: Metabolism > Metabolism of cofactors and vitamins

Modules complete in this genome
Valine/isoleucine biosynthesis, pyruvate => valine / 2-oxobutanoate => isoleucine (M00019)
Coenzyme A biosynthesis, pantothenate => CoA (M00120)
